Pyridoxal 5'-phosphate salvage in Devosia riboflavina

Class: Cofactor metabolism. Proteins placed by automatic annotation (unreviewed entries).

Sub-pathway: pyridoxal 5'-phosphate from pyridoxine 5'-phosphate
Step 1 of 1: pyridoxal 5'-phosphate synthase (EC 1.4.3.5). Genes: pdxH (JP75_13530, A0A087M1J7)
  pyridoxine 5'-phosphate + O2 = pyridoxal 5'-phosphate + H2O2 [RHEA:15149]
  pyridoxamine 5'-phosphate + O2 + H2O = pyridoxal 5'-phosphate + H2O2 + NH4(+) [RHEA:15817]
